One subsystem of Path2Models BMID000000142508, a genome-scale metabolic model of Candida orthopsilosis (strain 90-125): 19 reactions and 11 genes.
The model assigns no subsystems; reactions are grouped by the KEGG pathway of their KEGG reaction, so a group may be only a fragment of its pathway. Arrows are two-way because the pipeline did not curate directions.

reaction | equation | compartment | EC | gene rule | PMID
Acetyl-CoA:acetyl-CoA C-acetyltransferase | CoA + acetoacetyl-CoA(4-) ⇌ 2 acetyl-CoA(4-) | intracellular | 2.3.1.16, 2.3.1.9 | ERG10 [CORT_0A12110] | -
R02670 | 2 H(+) + 2 hydrogen peroxide + 2 superoxide + Cinnavalininate ⇌ 2 3-hydroxyanthranilate + 4 dioxygen | intracellular | 1.11.1.21, 1.11.1.6 | CORT_0A07150 | -
3-Hydroxyanthranilate:oxygen 3,4-oxidoreductase (decyclizing) | H(+) + cis,cis-2-amino-3-(3-oxoprop-1-enyl)but-2-enedioate ⇌ 3-hydroxyanthranilate + dioxygen | intracellular | 1.13.11.6 | CORT_0D04560 | -
3-Hydroxy-L-kynurenine hydrolase | H2O + 3-hydroxy-L-kynurenine zwitterion ⇌ H(+) + L-alanine zwitterion + 3-hydroxyanthranilate | intracellular | 3.7.1.3 | CORT_0A06580 | -
Formylkynurenine hydrolase | H(+) + N-formylanthranilate + L-alanine zwitterion ⇌ N-formyl-L-kynurenine zwitterion + H2O | intracellular | 3.7.1.3 | CORT_0A06580 | -
L-tryptophan:oxygen 2,3-oxidoreductase (decyclizing) | dioxygen + L-tryptophan zwitterion ⇌ N-formyl-L-kynurenine zwitterion | intracellular | 1.13.11.11, 1.13.11.52 | CORT_0F00140 | -
L-Kynurenine hydrolase | H2O + L-kynurenine zwitterion ⇌ H(+) + anthranilate + L-alanine zwitterion | intracellular | 3.7.1.3 | CORT_0A06580 | -
RXN-10139.c | pyruvate + L-tryptophan zwitterion ⇌ 3-(indol-3-yl)pyruvate + L-alanine zwitterion | intracellular | 2.6.1.-, 2.6.1.99 | ARO8 [CORT_0A12760] | -
L-Tryptophan:2-oxoglutarate aminotransferase | 2-oxoglutarate + L-tryptophan zwitterion ⇌ 3-(indol-3-yl)pyruvate + L-glutamate | intracellular | 2.6.1.27 | ARO8 [CORT_0A12760] | -
5-Hydroxy-L-tryptophan:2-oxoglutarate aminotransferase | 2-oxoglutarate + 5-hydroxy-L-tryptophan zwitterion ⇌ L-glutamate + 5-Hydroxyindolepyruvate | intracellular | 2.6.1.27 | ARO8 [CORT_0A12760] | -
3-Hydroxy-L-kynurenine:2-oxoglutarate aminotransferase | 2-oxoglutarate + 3-hydroxy-L-kynurenine zwitterion ⇌ 4-(2-amino-3-hydroxyphenyl)-2,4-dioxobutanoate + L-glutamate | intracellular | 2.6.1.7 | CORT_0A10090 | -
L-Kynurenine:2-oxoglutarate aminotransferase | 2-oxoglutarate + L-kynurenine zwitterion ⇌ 4-(2-aminophenyl)-2,4-dioxobutanoate + L-glutamate | intracellular | 2.6.1.7 | CORT_0A10090 | -
L-Tryptophan:oxygen oxidoreductase (deaminating) | H2O + dioxygen + L-tryptophan zwitterion ⇌ NH4(+) + hydrogen peroxide + 3-(indol-3-yl)pyruvate | intracellular | 1.4.3.2 | ARO8 [CORT_0A12760] | -
Indole-3-acetamide amidohydrolase | H2O + indole-3-acetamide ⇌ NH4(+) + indole-3-acetate | intracellular | 3.5.1.4 | CORT_0G03750 or CORT_0G03760 | -
melatonin:oxygen 2,3-dioxygenase (indole-decyclizing) | melatonin + dioxygen ⇌ N1-acetyl-N2-formyl-5-methoxykynuramine | intracellular | 1.13.11.42, 1.13.11.52 | CORT_0F00140 | -
5-hydroxytryptamine:oxygen 2,3-dioxygenase (indole-decyclizing) | Formyl-5-hydroxykynurenamine ⇌ serotonin + dioxygen | intracellular | 1.13.11.42, 1.13.11.52 | CORT_0F00140 | -
5-hydroxy-L-tryptophan:oxygen 2,3-dioxygenase (indole-decyclizing) | dioxygen + 5-hydroxy-L-tryptophan zwitterion ⇌ 5-hydroxy-N-formylkynurenine | intracellular | 1.13.11.42, 1.13.11.52 | CORT_0F00140 | -
L-Kynurenine,NADPH:oxygen oxidoreductase (3-hydroxylating) | H2O + NADP(+) + 3-hydroxy-L-kynurenine zwitterion ⇌ H(+) + L-kynurenine zwitterion + dioxygen + NADPH | intracellular | 1.14.13.9 | BNA4 [CORT_0D07510] | -
2-oxoadipate dehydrogenase complex | CoA + 2-oxoadipate(2-) + NAD(+) ⇌ NADH(2-) + CO(2) + glutaryl-CoA(5-) | intracellular | 1.2.1.52, 1.2.4.2, 1.8.1.4, 2.3.1.61 | KGD1 [CORT_0B04070] | -

Subsystem: Tryptophan metabolism